Glyoxylate and dicarboxylate metabolism in unclassified Ruminococcaceae (metagenomic species pangenome msp_0632)
Subsystem of Gut microbiome atlas model msp_0632, a genome-scale metabolic model of unclassified Ruminococcaceae (metagenomic species pangenome msp_0632). It holds 7 reactions.
The model file names no subsystems; reactions are grouped by the subsystem or pathway that their identifiers have in BiGG, VMH, KEGG or MetaCyc, so a group may be only a fragment of its pathway.

- 4-Hydroxy-2-oxoglutarate → Pyruvate + Glyoxalate in the cytosol. 4-Hydroxy-2-oxoglutarate glyoxylate-lyase (EC 4.1.3.16, 4.1.1.3, 4.1.2.14), no gene assigned.
- NADH + Glyoxalate + H+ → NAD + Glycolate in the cytosol. Glycolate:NAD+ oxidoreductase (EC 1.1.1.26, 1.1.1.29), no gene assigned.
- O2 + Glycolate → H2O2 + Glyoxalate in the cytosol. (S)-2-Hydroxy-acid:oxygen 2-oxidoreductase (EC 1.1.3.15), no gene assigned.
- NAD + Formate → NADH + CO2 in the cytosol. Formate:NAD+ oxidoreductase (EC 1.2.1.2), no gene assigned.
- H2O + 2-Phosphoglycolate → Phosphate + H+ + Glycolate in the cytosol. 2-Phosphoglycolate phosphohydrolase (EC 3.1.3.18), no gene assigned.
- NAD + 1,2-Ethanediol ⇌ NADH + H+ + Glycolaldehyde in the cytosol. Glycol:NAD+ oxidoreductase (EC 1.1.1.77), no gene assigned.
- H2O + NAD + Glycolaldehyde → NADH + 2 H+ + Glycolate in the cytosol. glycolaldehyde:NAD+ oxidoreductase (EC 1.2.1.21), no gene assigned.